A KEGG organism pathway
Organism: Halomicrobium mukohataei (Prokaryotes > Archaea > Methanobacteriota > Halomicrobium)
The steps and any description are KEGG's general ones. This genome's genes are matched to them by orthology.

[Reactions]
- sn-Glycero-3-phosphocholine => sn-Glycerol 3-phosphate + Choline. sn-Glycero-3-phosphocholine + H2O <=> Choline + sn-Glycerol 3-phosphate (R01030, EC 3.1.4.46). Catalysed by glycerophosphoryl diester phosphodiesterase: Hmuk_0328.
- Glycerone phosphate => sn-Glycerol 1-phosphate. sn-Glycerol 1-phosphate + NAD+ <=> Glycerone phosphate + NADH + H+ (R05679, EC 1.1.1.261). Catalysed by glycerol-1-phosphate dehydrogenase [NAD(P)+]: Hmuk_3139.
- sn-Glycerol 1-phosphate => 3-(O-Geranylgeranyl)-sn-glycerol 1-phosphate. Geranylgeranyl diphosphate + sn-Glycerol 1-phosphate <=> Diphosphate + 3-(O-Geranylgeranyl)-sn-glycerol 1-phosphate (R04158, EC 2.5.1.41). Catalysed by phosphoglycerol geranylgeranyltransferase: Hmuk_3016, Hmuk_0293.
- 2,3-Bis-(O-geranylgeranyl)-sn-glycerol 1-phosphate => CDP-2,3-bis-(O-geranylgeranyl)-sn-glycerol. CTP + 2,3-Bis-(O-geranylgeranyl)-sn-glycerol 1-phosphate <=> Diphosphate + CDP-2,3-bis-(O-geranylgeranyl)-sn-glycerol (R08966, EC 2.7.7.67). Catalysed by CDP-2,3-bis-(O-geranylgeranyl)-sn-glycerol synthase: Hmuk_1106.
- CDP-2,3-bis-(O-geranylgeranyl)-sn-glycerol => 2,3-Bis-(O-geranylgeranyl)-sn-glycero-1-phospho-L-serine. CDP-2,3-bis-(O-geranylgeranyl)-sn-glycerol + L-Serine <=> CMP + 2,3-Bis-(O-geranylgeranyl)-sn-glycero-1-phospho-L-serine (R10255, EC 2.7.8.38). Catalysed by archaetidylserine synthase: Hmuk_2392.
- 2,3-Bis-(O-geranylgeranyl)-sn-glycerol 1-phosphate => 2,3-Bis-(O-phytanyl)-sn-glycerol 1-phosphate. 2,3-Bis-(O-phytanyl)-sn-glycerol 1-phosphate + 8 NAD+ <=> 2,3-Bis-(O-geranylgeranyl)-sn-glycerol 1-phosphate + 8 NADH + 8 H+ (R10325, EC 1.3.1.101). Catalysed by digeranylgeranylglycerophospholipid reductase: Hmuk_3091, Hmuk_1955, Hmuk_2206, Hmuk_3127.
- 2,3-Bis-(O-geranylgeranyl)-sn-glycerol 1-phosphate => 2,3-Bis-(O-phytanyl)-sn-glycerol 1-phosphate. 2,3-Bis-(O-phytanyl)-sn-glycerol 1-phosphate + 8 NADP+ <=> 2,3-Bis-(O-geranylgeranyl)-sn-glycerol 1-phosphate + 8 NADPH + 8 H+ (R10326, EC 1.3.1.101). Catalysed by digeranylgeranylglycerophospholipid reductase: Hmuk_3091, Hmuk_1955, Hmuk_2206, Hmuk_3127.
- 2,3-Bis-(O-geranylgeranyl)-sn-glycerol 1-phosphate => 2,3-Bis-(O-phytanyl)-sn-glycerol 1-phosphate. 2,3-Bis-(O-phytanyl)-sn-glycerol 1-phosphate + Acceptor <=> 2,3-Bis-(O-geranylgeranyl)-sn-glycerol 1-phosphate + Reduced acceptor (R10331, EC 1.3.7.11). Catalysed by digeranylgeranylglycerophospholipid reductase: Hmuk_3091, Hmuk_1955, Hmuk_2206, Hmuk_3127.
- Glycerone phosphate => sn-Glycerol 1-phosphate. sn-Glycerol 1-phosphate + NADP+ <=> Glycerone phosphate + NADPH + H+ (R05680, EC 1.1.1.261). Catalysed by glycerol-1-phosphate dehydrogenase [NAD(P)+]: Hmuk_3139.
- sn-Glycerol 3-phosphate <=> Glycerone phosphate. sn-Glycerol 3-phosphate + FAD <=> Glycerone phosphate + FADH2 (R00848, EC 1.1.5.3). Catalysed by glycerol-3-phosphate dehydrogenase: Hmuk_2516, Hmuk_2572; glycerol-3-phosphate dehydrogenase subunit B: Hmuk_2517; glycerol-3-phosphate dehydrogenase subunit C: Hmuk_2518.
- sn-Glycero-3-phosphoethanolamine => Ethanolamine + sn-Glycerol 3-phosphate. sn-Glycero-3-phosphoethanolamine + H2O <=> Ethanolamine + sn-Glycerol 3-phosphate (R01470, EC 3.1.4.46). Catalysed by glycerophosphoryl diester phosphodiesterase: Hmuk_0328.

This pathway is Glycerophospholipid metabolism - Halomicrobium mukohataei.
KEGG pathway hmu00564
Class: Metabolism > Lipid metabolism
